Phytohormone action > cytokinin > conjugation and degradation > UDP-dependent glycosyl transferase
Miscanthus sinensis, MapMan bin assignment (PLAZA 5.0)

Identifier: 11.4.3.1
Parent bin: Phytohormone action > cytokinin > conjugation and degradation

Genes assigned to this bin (5):
Misin11G170500, Misin12G176000, Misin12G175900, Misin04G384600, Misin02G204300
